Pathway: Integrated stress response (ISR) signaling pathway - Rhodobacter xanthinilyticus
KEGG pathway rhp04156
Organism: Rhodobacter xanthinilyticus (Prokaryotes > Bacteria > Alphaproteobacteria > Rhodobacter)
Projected from a reference pathway through KEGG orthologs, so not all of it need apply to this organism.
Class: Cellular Processes > Cell growth and death

## Genes
* LPB142_05955: tRNA-Met [K14230]
* LPB142_06940: tRNA-Met [K14230]
* LPB142_12705: tRNA-Met [K14230]
* LPB142_13555: tRNA-Met [K14230]
* LPB142_16590: tRNA-Met [K14230]
* LPB142_01730: molecular chaperone DnaK [K04043]
* LPB142_05215: chaperonin GroL [K04077; EC 5.6.1.7]
* LPB142_05135: gamma-glutamylcyclotransferase [K07232; EC 4.3.2.7]
